# Bacterial secretion system - Cenarchaeum symbiosum
KEGG pathway csy03070
Organism: Cenarchaeum symbiosum (Prokaryotes > Archaea > Nitrososphaerota > Cenarchaeum)
Projected from a reference pathway through KEGG orthologs, so not all of it need apply to this organism.
Class: Environmental Information Processing > Membrane transport

Gram-negative bacteria secrete a wide range of proteins whose functions include biogenesis of organelles, such as pilli and flagella, nutrient acquisition, virulence, and efflux of drugs and other toxins. Six distinct secretion systems have been shown to mediate protein export through the inner and outer membranes of Gram-negative bacteria. These pathways are highly conserved throughout the Gram-negative bacterial species. In Gram-positive bacteria, secreted proteins are commonly translocated across the single membrane by the Sec pathway or the two-arginine (Tat) pathway.

Genes
CENSYa_0325: preprotein translocase subunit [K03076]
CENSYa_0331: signal recognition particle GTPase [K03110]
CENSYa_0421: signal recognition particle GTPase [K03106; EC 3.6.5.4]
CENSYa_0900: Sec-independent protein secretion pathway component [K03116]
CENSYa_0178: Sec-independent protein secretion pathway component [K03116]
CENSYa_0899: Sec-independent protein secretion pathway component [K03118]
